Cell wall organisation > hemicellulose > xyloglucan > modification and degradation > xyloglucan endotransglucosylase/hydrolase
Pisum sativum, MapMan bin assignment (PLAZA 5.0)

Identifier: 21.2.1.2.6
Parent bin: Cell wall organisation > hemicellulose > xyloglucan > modification and degradation

Genes assigned to this bin (2):
- Psat6g074760
- Psat3g041760
